superpathway of isoleucine and valine biosynthesis

Organism: Oryza rufipogon
Source: OrufipogonCyc enzyme list, placed on PMN pathways by enzyme name (computationally predicted pathway/genome database)

Identifier: ILE-VAL-PWY
Pathway class: Amino acid families
Sub-pathways: L-isoleucine biosynthesis I (from threonine); L-valine biosynthesis
Evidence in the reference record: computational

Reactions in order:
[L-valine biosynthesis]
1. H+ + 2 pyruvate => (S)-2-acetolactate + CO2 (EC 2.2.1.6; ACETOLACTSYN-RXN)
   enzyme: acetolactate synthase, encoded by ORUFI02G18810, ORUFI02G25020, ORUFI04G11720, ORUFI04G11730, ORUFI11G09020, ORUFI06G30100
2. (S)-2-acetolactate + NADPH + H+ => (2R)-2,3-dihydroxy-3-methylbutanoate + NADP+ (EC 1.1.1.86; ACETOLACTREDUCTOISOM-RXN)
   enzyme: (2R)-2,3-dihydroxy-3-methylbutanoate:NADP+ oxidoreductase (isomerizing), encoded by ORUFI09G12280, ORUFI07G11350, ORUFI01G27720, ORUFI05G28520
3. (2R)-2,3-dihydroxy-3-methylbutanoate => 3-methyl-2-oxobutanoate + H2O (EC 4.2.1.9; DIHYDROXYISOVALDEHYDRAT-RXN)
   enzyme: 2,3-dihydroxy-isovalerate dehydratase, encoded by ORUFI08G26040
4. L-glutamate + 3-methyl-2-oxobutanoate <=> L-valine + 2-oxoglutarate (EC 2.6.1.42; BRANCHED-CHAINAMINOTRANSFERVAL-RXN)
   no enzyme is linked to this step in the database
[L-isoleucine biosynthesis I (from threonine)]
5. L-threonine => (Z)-2-aminobutenoate + H2O (RXN-15122)
   enzyme: threonine deaminase, encoded by ORUFI03G33090
6. (Z)-2-aminobutenoate => 2-iminobutanoate (RXN-15121; spontaneous)
7. 2-iminobutanoate + H2O => 2-oxobutanoate + ammonium (EC 3.5.99.10; RXN-15123; spontaneous)
   follows step 5
8. H+ + pyruvate + 2-oxobutanoate => (S)-2-aceto-2-hydroxybutanoate + CO2 (EC 2.2.1.6; ACETOOHBUTSYN-RXN)
   no enzyme is linked to this step in the database
   follows step 5
9. H+ + (S)-2-aceto-2-hydroxybutanoate + NADPH => (R)-2,3-dihydroxy-3-methylpentanoate + NADP+ (EC 1.1.1.86; ACETOOHBUTREDUCTOISOM-RXN)
   no enzyme is linked to this step in the database
10. (R)-2,3-dihydroxy-3-methylpentanoate => (3S)-3-methyl-2-oxopentanoate + H2O (EC 4.2.1.9; DIHYDROXYMETVALDEHYDRAT-RXN)
   no enzyme is linked to this step in the database
11. L-glutamate + (3S)-3-methyl-2-oxopentanoate => L-isoleucine + 2-oxoglutarate (EC 2.6.1.42; BRANCHED-CHAINAMINOTRANSFERILEU-RXN)
   no enzyme is linked to this step in the database

Genes (12): ORUFI02G18810, ORUFI02G25020, ORUFI04G11720, ORUFI04G11730, ORUFI11G09020, ORUFI06G30100, ORUFI09G12280, ORUFI07G11350, ORUFI01G27720, ORUFI05G28520, ORUFI08G26040, ORUFI03G33090
